# Selenocompound metabolism - Acetobacter pomorum
KEGG pathway apom00450
Organism: Acetobacter pomorum (Prokaryotes > Bacteria > Alphaproteobacteria > Acetobacter)
Projected from a reference pathway through KEGG orthologs, so not all of it need apply to this organism.
Only part of this genome's gene assignments is listed here.
Class: Metabolism > Metabolism of other amino acids

Reactions
  L-Selenocysteine => L-Alanine + Hydrogen selenide. L-Selenocysteine + Reduced acceptor <=> Hydrogen selenide + L-Alanine + Acceptor (R03599, EC 4.4.1.16). Catalysed by cysteine desulfurase / selenocysteine lyase: CPF11_12000.
  Selenate => Adenylyl selenate. ATP + Selenate <=> Diphosphate + Adenylyl selenate (R04929, EC 2.7.7.4). Catalysed by bifunctional enzyme CysN/CysC: cysC (CPF11_01610); sulfate adenylyltransferase subunit 2: CPF11_01615.
  L-Selenocystathionine => Selenohomocysteine. L-Selenocystathionine + H2O <=> Selenohomocysteine + Ammonia + Pyruvate (R04941, EC 4.4.1.13). Catalysed by cysteine-S-conjugate beta-lyase: metC (CPF11_01470).
  Selenohomocysteine => L-Selenomethionine. Selenohomocysteine + 5-Methyltetrahydropteroyltri-L-glutamate <=> L-Selenomethionine + Tetrahydropteroyltri-L-glutamate (R09365, EC 2.1.1.13, 2.1.1.14). Catalysed by 5-methyltetrahydrofolate--homocysteine methyltransferase: metH (CPF11_08495); 5-methyltetrahydropteroyltriglutamate--homocysteine methyltransferase: CPF11_12375, CPF11_13375.
  L-Selenomethionine => Selenomethionyl-tRNA(Met). ATP + L-Selenomethionine + tRNA(Met) <=> AMP + Diphosphate + Selenomethionyl-tRNA(Met) (R04773, EC 6.1.1.10). Catalysed by methionyl-tRNA synthetase: CPF11_01690.
  Selenite => Hydrogen selenide. Hydrogen selenide + 3 NADP+ + 3 H2O <=> Selenite + 3 NADPH + 5 H+ (R03596, EC 1.8.1.9). Catalysed by thioredoxin reductase (NADPH): CPF11_04340, trxB (CPF11_11845).
  Methylselenic acid => Methaneselenol. 2 NADPH + 2 H+ + Methylselenic acid <=> 2 NADP+ + 2 H2O + Methaneselenol (R09372, EC 1.8.1.9). Catalysed by thioredoxin reductase (NADPH): CPF11_04340, trxB.
